IMP biosynthesis via salvage pathway in Penicillium polonicum

Class: Purine metabolism. Proteins placed by automatic annotation (unreviewed entries).

Other members. Genes: PENPOL_c010G09467 (A0A1V6NEK2)
